# Sulfur metabolism - Spongiibacter taiwanensis
KEGG pathway staw00920
Organism: Spongiibacter taiwanensis (Prokaryotes > Bacteria > other Gammaproteobacteria > Spongiibacter)
Genes are placed on KEGG's reference pathway by orthology. The organism may not use every step.
Only part of this genome's gene assignments is listed here.
Class: Metabolism > Energy metabolism

Sulfur is an essential element for life and the metabolism of organic sulfur compounds plays an important role in the global sulfur cycle. Sulfur occurs in various oxidation states ranging from +6 in sulfate to -2 in sulfide (H2S). Sulfate reduction can occur in both an energy consuming assimilatory pathway and an energy producing dissimilatory pathway. The assimilatory pathway, which is found in a wide range of organisms, produces reduced sulfur compounds for the biosynthesis of S-containing amino acids and does not lead to direct excretion of sulfide. In the dissimilatory pathway, which is restricted to obligatory anaerobic bacterial and archaeal lineages, sulfate (or sulfur) is the terminal electron acceptor of the respiratory chain producing large quantities of inorganic sulfide. Both pathways start from the activation of sulfate by reaction with ATP to form adenylyl sulfate (APS). In the assimilatory pathway APS is converted to 3'-phosphoadenylyl sulfate (PAPS) and then reduced to sulfite, and sulfite is further reduced to sulfide by the assimilatory sulfite reductase. In the dissimilatory pathway APS is directly reduced to sulfite, and sulfite is further reduced to sulfide by the dissimilatory sulfite reductase. The capacity for oxidation of sulfur is quite widespread among bacteria and archaea, comprising phototrophs and chemolithoautotrophs. The SOX (sulfur-oxidation) system is a well-known sulfur oxidation pathway and is found in both photosynthetic and non-photosynthetic sulfur-oxidizing bacteria. Green sulfur bacteria and purple sulfur bacteria carry out anoxygenic photosynthesis with reduced sulfur compounds such as sulfide and elemental sulfur, as well as thiosulfate (in some species with the SOX system), as the electron donor for photoautotrophic growth. In some chemolithoautotrophic sulfur oxidizers (such as Thiobacillus denitrificans), it has been suggested that dissimilatory sulfur reduction enzymes operate in the reverse direction, forming a sulfur oxidation pathway from sulfite to APS and then to sulfate.

## Assimilatory sulfate reduction, sulfate => H2S (module M00176, complete in this genome)
1. Sulfate <=> Adenylyl sulfate. ATP + Sulfate <=> Diphosphate + Adenylyl sulfate (R00529, EC 2.7.7.4). Catalysed by sulfate adenylyltransferase: sat (NCG89_15625).
2. Adenylyl sulfate => 3'-Phosphoadenylyl sulfate. ATP + Adenylyl sulfate <=> ADP + 3'-Phosphoadenylyl sulfate (R00509, EC 2.7.1.25). Catalysed by adenylylsulfate kinase: cysC (NCG89_15620).
3. 3'-Phosphoadenylyl sulfate => Sulfite. Thioredoxin + 3'-Phosphoadenylyl sulfate <=> Thioredoxin disulfide + Sulfite + Adenosine 3',5'-bisphosphate (R02021, EC 1.8.4.8). Catalysed by phosphoadenosine phosphosulfate reductase: NCG89_02695.
4. Sulfite <=> Hydrogen sulfide. Hydrogen sulfide + 3 NADP+ + 3 H2O <=> Sulfite + 3 NADPH + 3 H+ (R00858, EC 1.8.1.2). Catalysed by sulfite reductase (NADPH) flavoprotein alpha-component: NCG89_06500, NCG89_07135; sulfite reductase (NADPH) hemoprotein beta-component: NCG89_01150.

## Cysteine biosynthesis, serine => cysteine (module M00021, complete in this genome)
1. L-Serine => O-Acetyl-L-serine. L-Serine + Acetyl-CoA <=> O-Acetyl-L-serine + CoA (R00586, EC 2.3.1.30). Catalysed by serine O-acetyltransferase: cysE (NCG89_06410), cysE (NCG89_13205).
2. O-Acetyl-L-serine + Hydrogen sulfide => L-Cysteine. O-Acetyl-L-serine + Hydrogen sulfide <=> L-Cysteine + Acetate (R00897, EC 2.5.1.47). Catalysed by cysteine synthase: cysK (NCG89_01905), NCG89_14525.

## Dimethylsulfoniopropionate (DMSP) degradation, demethylation pathway, DMSP => methanethiol (module M00990, partly present)
1. S,S-Dimethyl-beta-propiothetin => 3-(Methylthio)propanoate. Reaction R10333.
2. 3-(Methylthio)propanoate => 3-(Methylthio)propanoyl-CoA. ATP + 3-(Methylthio)propanoate + CoA <=> AMP + Diphosphate + 3-(Methylthio)propanoyl-CoA (R10820, EC 6.2.1.44). Catalysed by 3-(methylthio)propionyl---CoA ligase: NCG89_09105, NCG89_13240.
3. 3-(Methylthio)propanoyl-CoA => 3-(Methylthio)acryloyl-CoA. 3-(Methylthio)propanoyl-CoA + Acceptor <=> 3-(Methylthio)acryloyl-CoA + Reduced acceptor (R11130, EC 1.3.99.41). Catalysed by 3-(methylsulfanyl)propanoyl-CoA dehydrogenase: NCG89_13400, NCG89_13405, NCG89_16075.
4. 3-(Methylthio)acryloyl-CoA => Methanethiol + Acetaldehyde. Reaction R10936.

## Further reactions
- O-Succinyl-L-homoserine + Hydrogen sulfide => Succinate + L-Homocysteine. O-Succinyl-L-homoserine + Hydrogen sulfide <=> L-Homocysteine + Succinate (R01288, EC 2.5.1.-). Catalysed by O-succinylhomoserine sulfhydrylase: NCG89_00065.
- Hydrogen sulfide => Polysulfide. n Hydrogen sulfide + n Quinone <=> Polysulfide + n Hydroquinone (R10152, EC 1.8.5.4). Catalysed by sulfide:quinone oxidoreductase: NCG89_10020.
- Thiosulfate => Sulfite. Thiosulfate + Cyanide ion <=> Sulfite + Thiocyanate (R01931, EC 2.8.1.1). Catalysed by thiosulfate/3-mercaptopyruvate sulfurtransferase: NCG89_13055; thiosulfate sulfurtransferase: glpE (NCG89_04910).
- L-Homoserine => O-Succinyl-L-homoserine. Succinyl-CoA + L-Homoserine <=> CoA + O-Succinyl-L-homoserine (R01777, EC 2.3.1.46). Catalysed by homoserine O-acetyltransferase/O-succinyltransferase: NCG89_08575.

## Modules complete in this genome
- Cysteine biosynthesis, serine => cysteine (M00021)
- Assimilatory sulfate reduction, sulfate => H2S (M00176)
